A KEGG organism pathway
Organism: Phyllostomus hastatus (greater spear-nosed bat) (Eukaryotes > Animals > Mammals > Chiroptera)
Derived from the reference map by orthology, which does not show that the pathway is active here.

Reactions:
  Malonyl-[acp] methyl ester => 3-Ketoglutaryl-[acp] methyl ester. Malonyl-[acp] methyl ester + Malonyl-[acyl-carrier protein] <=> 3-Ketoglutaryl-[acp] methyl ester + CO2 + Acyl-carrier protein (R10115, EC 2.3.1.179). Catalysed by 3-oxoacyl-[acyl-carrier-protein] synthase II: OXSM (123830389).
  Glutaryl-[acp] methyl ester => 3-Ketopimeloyl-[acp] methyl ester. Glutaryl-[acp] methyl ester + Malonyl-[acyl-carrier protein] <=> 3-Ketopimeloyl-[acp] methyl ester + CO2 + Acyl-carrier protein (R10119, EC 2.3.1.179). Catalysed by 3-oxoacyl-[acyl-carrier-protein] synthase II: OXSM.
  Biotin => Biotinyl-5'-AMP. ATP + Biotin <=> Diphosphate + Biotinyl-5'-AMP (R01074, EC 6.3.4.10, 6.3.4.11, 6.3.4.15, 6.3.4.9). Catalysed by biotin---protein ligase: HLCS (123828033).
  Biotinyl-5'-AMP => Holo-[carboxylase]. Biotinyl-5'-AMP + Apo-[carboxylase] <=> AMP + Holo-[carboxylase] (R05145, EC 6.3.4.10, 6.3.4.11, 6.3.4.15, 6.3.4.9). Catalysed by biotin---protein ligase: HLCS.
  Biocytin => L-Lysine + Biotin. Biocytin + H2O <=> Biotin + L-Lysine (R01077, EC 3.5.1.12). Catalysed by biotinidase: BTD (123830655).

The pathway described above: Biotin metabolism - Phyllostomus hastatus (greater spear-nosed bat)
KEGG pathway phas00780
Class: Metabolism > Metabolism of cofactors and vitamins

Biotin (vitamin H or vitamin B7) is the essential cofactor of biotin-dependent carboxylases, such as pyruvate carboxylase and acetyl-CoA carboxylase. Mammals cannot synthesize biotin, while in bacteria, fungi, and plants it is synthesized from pimelate thioester through different pathways. In E. coli and many organisms, pimelate thioester is derived from malonyl-ACP. The pathway starts with the methylation to malonyl-ACP methyl ester, followed by the fatty acid chain elongation cycle to form pimeloyl-ACP methyl ester, which is then demethylated to form pimeloyl-ACP. Pimeloyl-ACP is converted to biotin through the final four steps in the biotin bicyclic ring assembly, which are conserved among biotin-producing organisms. In B. subtilis, biotin is derived from pimeloyl-ACP formed by oxidative cleavage of long-chain acyl-ACPs. Some bacteria synthesize biotin from pimeloyl-CoA derived from pimelate. Biotin is covalently attached to biotin-dependent carboxylase by biotin protein ligase, also known as holocarboxylase synthase in mammals, to form an active holocarboxylase. After degradation of the biotinylated carboxylase into biocytin, it is further degraded by biotinidase to release free biotin, which is recycled in holocarboxylase synthesis. Biotin is catabolized by beta-oxidation of the valeric acid side chain or oxidation of sulfur in the heterocyclic ring.
